One subsystem of EMBL GEMs Alkalitalea saponilacus SC BZ SP2, a genome-scale metabolic model of Alkalitalea saponilacus SC BZ SP2: 3 reactions and 3 genes.
The model file names no subsystems; reactions are grouped by the subsystem or pathway that their identifiers have in BiGG, VMH, KEGG or MetaCyc, so a group may be only a fragment of its pathway.

reaction | equation | compartment | EC | gene rule | PMID
Acyl-CoA dehydrogenase (butanoyl-CoA) | Crotonoyl-CoA + H+ + NADH -> Butanoyl-CoA + NAD+ | cytosol | 1.3.99.2 | WP_079558773.1 or WP_079559049.1 | -
Acyl-CoA dehydrogenase (hexanoyl-CoA) | H+ + Trans-Hex-2-enoyl-CoA + NADH -> Hexanoyl-CoA (n-C6:0CoA) + NAD+ | cytosol | 1.3.1.44 | WP_079558773.1 or WP_079559049.1 | -
Fatty acid  CoA ligase  tetradecanoate | ATP + CoA + Tetradecanoate (n-C14:0) -> AMP + Diphosphate + Tetradecanoyl-CoA (n-C14:0CoA) | cytosol | - | WP_079557847.1 | -

Subsystem: Fatty Acid Degradation